Lipid metabolism > glycerolipid metabolism > phosphatidylethanolamine biosynthesis > CDP-ethanolamine pathway > ethanolamine kinase
Arabidopsis thaliana, MapMan bin assignment (MapMan store resource 532)

Identifier: 5.2.4.1.2
Parent bin: Lipid metabolism > glycerolipid metabolism > phosphatidylethanolamine biosynthesis > CDP-ethanolamine pathway

Genes assigned to this bin (1):
- emb1187 (Protein kinase superfamily protein)
